Myo-inositol biosynthesis in Scytalidium lignicola

Class: Polyol metabolism. Proteins placed by automatic annotation (unreviewed entries).

Sub-pathway: myo-inositol from D-glucose 6-phosphate
Step 1 of 2: inositol-3-phosphate synthase (EC 5.5.1.4). Genes: B7463_g2996 (A0A3E2HIT9)
  D-glucose 6-phosphate = 1D-myo-inositol 3-phosphate [RHEA:10716]
Step 2 of 2: inositol-phosphate phosphatase (EC 3.1.3.25). Genes: B7463_g12595 (A0A3E2GRG0), B7463_g1314 (A0A3E2HNM8)
  a myo-inositol phosphate + H2O = myo-inositol + phosphate [RHEA:24056]
